Predicted complex AFF3-ARHGAP10-GPATCH2-ROR1 and others
Organism: Homo sapiens
Complex Portal accession: CPX-20173

Components:
- ARHGAP10 (Rho GTPase-activating protein 10, UniProt A1A4S6)
- SYT5 (Synaptotagmin-5, UniProt O00445)
- AFF3 (AF4/FMR2 family member 3, UniProt P51826)
- ROR1 (Inactive tyrosine-protein kinase transmembrane receptor ROR1, UniProt Q01973)
- SYT2 (Synaptotagmin-2, UniProt Q8N9I0)
- TRMT10A (tRNA methyltransferase 10 homolog A, UniProt Q8TBZ6)
- GPATCH2 (G patch domain-containing protein 2, UniProt Q9NW75)

hu.MAP: huMAP3_08616.1
Evidence: machine learning method evidence used in automatic assertion (ECO:0008004)